Tetrahydrofolate interconversion in Corynebacterium kutscheri

Class: One-carbon metabolism. Proteins placed by automatic annotation (unreviewed entries).

Member: glycine hydroxymethyltransferase (EC 2.1.2.1). Genes: glyA (UL82_08055, A0A0F6R0J3)
  (6R)-5,10-methylene-5,6,7,8-tetrahydrofolate + glycine + H2O = (6S)-5,6,7,8-tetrahydrofolate + L-serine [RHEA:15481]
Member: formate--tetrahydrofolate ligase (EC 6.3.4.3). Genes: fhs (UL82_05220, A0A0F6R0C3)
  (6S)-5,6,7,8-tetrahydrofolate + formate + ATP = (6R)-10-formyltetrahydrofolate + ADP + phosphate [RHEA:20221]
Member: methylenetetrahydrofolate dehydrogenase (NADP(+)) (EC 1.5.1.5); methenyltetrahydrofolate cyclohydrolase (EC 3.5.4.9). Genes: folD (UL82_02125, A0A0F6QZD1)
  (6R)-5,10-methylene-5,6,7,8-tetrahydrofolate + NADP(+) = (6R)-5,10-methenyltetrahydrofolate + NADPH [RHEA:22812]
  (6R)-5,10-methenyltetrahydrofolate + H2O = (6R)-10-formyltetrahydrofolate + H(+) [RHEA:23700]
